Organism: Geodermatophilus obscurus. Proteins placed by automatic annotation (unreviewed entries).

Member: glucose-1-phosphate adenylyltransferase (EC 2.7.7.27). Genes: glgC (SAMN05660359_01032, A0A1I5DTE8)
  alpha-D-glucose 1-phosphate + ATP + H(+) = ADP-alpha-D-glucose + diphosphate [RHEA:12120]
Member: maltokinase (EC 2.7.1.175). Genes: SAMN05660359_03027 (A0A1I5GRI7)
  D-maltose + ATP = alpha-maltose 1-phosphate + ADP + H(+) [RHEA:31915]
Other members. Genes: glgB (SAMN05660359_03028, A0A1I5GQA8)

Pathway: glycogen biosynthesis (glycan biosynthesis) in Geodermatophilus obscurus.
